Organism: Punica granatum
Source: MapMan bin assignment (PLAZA 5.0)

Genes assigned to this bin (1):
- PGR042G1739

MapMan bin: Coenzyme metabolism > tetrahydrofolate metabolism > dihydrofolate reductase
Identifier: 7.5.5
Parent bin: Coenzyme metabolism > tetrahydrofolate metabolism
